Isoquinoline alkaloid biosynthesis in Sulfobacillus acidophilus (strain ATCC 700253 / DSM 10332 / NAL)
Subsystem of Path2Models BMID000000140616, a genome-scale metabolic model of Sulfobacillus acidophilus (strain ATCC 700253 / DSM 10332 / NAL). It holds 3 reactions and 3 genes.
The model assigns no subsystems; reactions are grouped by the KEGG pathway of their KEGG reaction, so a group may be only a fragment of its pathway. Arrows are two-way because the pipeline did not curate directions.

1. L-tyrosine:2-oxoglutarate aminotransferase, EC 2.6.1.1, 2.6.1.5, 2.6.1.57, 2.6.1.9
   2-oxoglutarate + L-tyrosine zwitterion <-> 3-(4-hydroxyphenyl)pyruvate + L-glutamate  (intracellular)
   Genes: Sulac_1483 or Sulac_2729

2. L-Tyrosine:oxygen oxidoreductase (deaminating), EC 1.4.3.2
   H(+) + H2O + dioxygen + L-tyrosine zwitterion <-> H(+) + NH4(+) + 3-(4-hydroxyphenyl)pyruvate + hydrogen peroxide  (intracellular)
   Genes: Sulac_1483 or Sulac_2729

3. (S)-Reticuline:oxygen oxidoreductase (methylene-bridge-forming), EC 1.21.3.3
   H(+) + (S)-scoulerine + hydrogen peroxide <-> (S)-reticulinium(1+) + dioxygen  (intracellular)
   Genes: MetaCyc_GHYT_2405_MONOMER